Protein export - Cronobacter muytjensii
KEGG pathway cmw03060
Organism: Cronobacter muytjensii (Prokaryotes > Bacteria > Enterobacteria > Cronobacter)
Derived from the reference map by orthology, which does not show that the pathway is active here.
Class: Genetic Information Processing > Folding, sorting and degradation

The protein export is the active transport of proteins from the cytoplasm to the exterior of the cell, or to the periplasmic compartment in Gram-negative bacteria. The sec dependent pathway is the general protein export system that transports newly synthesized proteins into or across the cell membrane. The translocation channel is formed from a conserved trimeric membrane protein complex, called the Sec61/SecY complex. The twin-arginine translocation (Tat) pathway is another protein transport system that transports folded proteins in bacteria, archaea, and chloroplasts. Many Tat systems comprise three functionally different membrane proteins, TatA, TatB, and TatC, but TatA and TatE seem to have overlapping functions, with TatA having by far the more important role.

## Genes
* secY (AFK63_00495): preprotein translocase subunit SecY [K03076]
* secE (AFK63_16985): preprotein translocase subunit SecE [K03073]
* secG (AFK63_16370): preprotein translocase subunit SecG [K03075]
* secD (AFK63_13715): preprotein translocase subunit SecD [K03072]
* AFK63_13710: preprotein translocase subunit SecF [K03074]
* yajC (AFK63_13720): preprotein translocase subunit YajC [K03210]
* AFK63_18320: insertase [K03217]
* secA (AFK63_14950): preprotein translocase subunit SecA [K03070; EC 7.4.2.8]
* AFK63_19030: preprotein translocase subunit SecB [K03071]
* AFK63_14955: secretion protein [K13301]
* AFK63_03180: signal recognition particle [K03106; EC 3.6.5.4]
* AFK63_19720: cell division protein FtsY [K03110]
* AFK63_17125: preprotein translocase subunit SecA [K03116]
* AFK63_17120: preprotein translocase [K03117]
* AFK63_17115: twin-arginine protein translocation system subunit TatC [K03118]
* tatE (AFK63_12920): preprotein translocase subunit SecE [K03425]
* AFK63_03380: signal peptidase I [K03100; EC 3.4.21.89]
* lspA (AFK63_15250): lipoprotein signal peptidase [K03101; EC 3.4.23.36]
